Organism: Oryza glumaepatula
Source: PlantRegMap (part 3 of 7)
Method: promoter scan with the factor's binding motif, no further support

Genes with the motif in their promoter, continued:
OGLUM02G38740, OGLUM02G38770, OGLUM02G38910, OGLUM02G38920, OGLUM02G38930, OGLUM02G38940, OGLUM02G39020, OGLUM02G39040, OGLUM02G39070, OGLUM02G39090, OGLUM02G39100, OGLUM02G39110, OGLUM02G39120, OGLUM02G39130, OGLUM02G39140, OGLUM02G39150, OGLUM02G39170, OGLUM02G39200, OGLUM02G39290, OGLUM02G39320, OGLUM02G39330, OGLUM02G39340, OGLUM02G39350, OGLUM02G39360, OGLUM02G39390,
OGLUM02G39400, OGLUM02G39410, OGLUM02G39420, OGLUM02G39430, OGLUM02G39440, OGLUM02G39450, OGLUM02G39470, OGLUM02G39490, OGLUM02G39510, OGLUM02G39530, OGLUM02G39560, OGLUM02G39570, OGLUM02G39580, OGLUM02G39630, OGLUM02G39640, OGLUM02G39650, OGLUM02G39660, OGLUM02G39710, OGLUM02G39740, OGLUM03G00080, OGLUM03G00110, OGLUM03G00120, OGLUM03G00170, OGLUM03G00200, OGLUM03G00220,
OGLUM03G00230, OGLUM03G00250, OGLUM03G00270, OGLUM03G00280, OGLUM03G00300, OGLUM03G00390, OGLUM03G00450, OGLUM03G00460, OGLUM03G00480, OGLUM03G00490, OGLUM03G00530, OGLUM03G00540, OGLUM03G00580, OGLUM03G00600, OGLUM03G00610, OGLUM03G00620, OGLUM03G00650, OGLUM03G00660, OGLUM03G00670, OGLUM03G00710, OGLUM03G00720, OGLUM03G00740, OGLUM03G00750, OGLUM03G00790, OGLUM03G00800,
OGLUM03G00820, OGLUM03G00830, OGLUM03G00840, OGLUM03G00870, OGLUM03G00880, OGLUM03G00890, OGLUM03G00900, OGLUM03G00910, OGLUM03G00950, OGLUM03G01000, OGLUM03G01030, OGLUM03G01040, OGLUM03G01050, OGLUM03G01070, OGLUM03G01130, OGLUM03G01170, OGLUM03G01200, OGLUM03G01230, OGLUM03G01260, OGLUM03G01270, OGLUM03G01320, OGLUM03G01440, OGLUM03G01500, OGLUM03G01510, OGLUM03G01520,
OGLUM03G01530, OGLUM03G01550, OGLUM03G01570, OGLUM03G01580, OGLUM03G01590, OGLUM03G01630, OGLUM03G01690, OGLUM03G01710, OGLUM03G01720, OGLUM03G01750, OGLUM03G01790, OGLUM03G01800, OGLUM03G01810, OGLUM03G01850, OGLUM03G01870, OGLUM03G01900, OGLUM03G01960, OGLUM03G01990, OGLUM03G02000, OGLUM03G02010, OGLUM03G02020, OGLUM03G02030, OGLUM03G02040, OGLUM03G02060, OGLUM03G02070,
OGLUM03G02100, OGLUM03G02110, OGLUM03G02150, OGLUM03G02190, OGLUM03G02200, OGLUM03G02230, OGLUM03G02260, OGLUM03G02320, OGLUM03G02410, OGLUM03G02430, OGLUM03G02440, OGLUM03G02450, OGLUM03G02470, OGLUM03G02570, OGLUM03G02580, OGLUM03G02590, OGLUM03G02630, OGLUM03G02640, OGLUM03G02670, OGLUM03G02700, OGLUM03G02730, OGLUM03G02740, OGLUM03G02770, OGLUM03G02780, OGLUM03G02800,
OGLUM03G02820, OGLUM03G02850, OGLUM03G02900, OGLUM03G02950, OGLUM03G02960, OGLUM03G02970, OGLUM03G02990, OGLUM03G03030, OGLUM03G03060, OGLUM03G03110, OGLUM03G03150, OGLUM03G03180, OGLUM03G03220, OGLUM03G03230, OGLUM03G03240, OGLUM03G03250, OGLUM03G03270, OGLUM03G03280, OGLUM03G03300, OGLUM03G03310, OGLUM03G03330, OGLUM03G03380, OGLUM03G03560, OGLUM03G03630, OGLUM03G03660,
OGLUM03G03710, OGLUM03G03730, OGLUM03G03740, OGLUM03G03850, OGLUM03G03880, OGLUM03G03910, OGLUM03G03930, OGLUM03G03940, OGLUM03G03970, OGLUM03G03980, OGLUM03G04030, OGLUM03G04050, OGLUM03G04130, OGLUM03G04190, OGLUM03G04220, OGLUM03G04250, OGLUM03G04280, OGLUM03G04290, OGLUM03G04310, OGLUM03G04320, OGLUM03G04330, OGLUM03G04340, OGLUM03G04420, OGLUM03G04460, OGLUM03G04530,
OGLUM03G04540, OGLUM03G04620, OGLUM03G04670, OGLUM03G04710, OGLUM03G04720, OGLUM03G04730, OGLUM03G04740, OGLUM03G04750, OGLUM03G04770, OGLUM03G04800, OGLUM03G04830, OGLUM03G04880, OGLUM03G04890, OGLUM03G04940, OGLUM03G04950, OGLUM03G05040, OGLUM03G05070, OGLUM03G05120, OGLUM03G05180, OGLUM03G05200, OGLUM03G05230, OGLUM03G05240, OGLUM03G05260, OGLUM03G05280, OGLUM03G05340,
OGLUM03G05390, OGLUM03G05410, OGLUM03G05430, OGLUM03G05440, OGLUM03G05450, OGLUM03G05480, OGLUM03G05490, OGLUM03G05530, OGLUM03G05540, OGLUM03G05560, OGLUM03G05600, OGLUM03G05660, OGLUM03G05670, OGLUM03G05680, OGLUM03G05700, OGLUM03G05710, OGLUM03G05730, OGLUM03G05860, OGLUM03G05870, OGLUM03G05880, OGLUM03G05920, OGLUM03G05950, OGLUM03G05960, OGLUM03G05970, OGLUM03G06000,
OGLUM03G06030, OGLUM03G06040, OGLUM03G06100, OGLUM03G06200, OGLUM03G06210, OGLUM03G06260, OGLUM03G06290, OGLUM03G06330, OGLUM03G06350, OGLUM03G06360, OGLUM03G06370, OGLUM03G06400, OGLUM03G06440, OGLUM03G06490, OGLUM03G06530, OGLUM03G06560, OGLUM03G06570, OGLUM03G06580, OGLUM03G06590, OGLUM03G06610, OGLUM03G06630, OGLUM03G06680, OGLUM03G06700, OGLUM03G06710, OGLUM03G06730,
OGLUM03G06740, OGLUM03G06770, OGLUM03G06880, OGLUM03G06900, OGLUM03G07110, OGLUM03G07170, OGLUM03G07250, OGLUM03G07270, OGLUM03G07290, OGLUM03G07300, OGLUM03G07370, OGLUM03G07380, OGLUM03G07400, OGLUM03G07450, OGLUM03G07470, OGLUM03G07480, OGLUM03G07490, OGLUM03G07500, OGLUM03G07520, OGLUM03G07540, OGLUM03G07560, OGLUM03G07570, OGLUM03G07580, OGLUM03G07600, OGLUM03G07610,
OGLUM03G07630, OGLUM03G07650, OGLUM03G07710, OGLUM03G07720, OGLUM03G07730, OGLUM03G07750, OGLUM03G07760, OGLUM03G07770, OGLUM03G07790, OGLUM03G07840, OGLUM03G07870, OGLUM03G07890, OGLUM03G07920, OGLUM03G07930, OGLUM03G07940, OGLUM03G07980, OGLUM03G08000, OGLUM03G08040, OGLUM03G08060, OGLUM03G08080, OGLUM03G08140, OGLUM03G08150, OGLUM03G08170, OGLUM03G08190, OGLUM03G08200,
OGLUM03G08210, OGLUM03G08250, OGLUM03G08280, OGLUM03G08300, OGLUM03G08390, OGLUM03G08400, OGLUM03G08410, OGLUM03G08420, OGLUM03G08440, OGLUM03G08460, OGLUM03G08470, OGLUM03G08490, OGLUM03G08520, OGLUM03G08530, OGLUM03G08540, OGLUM03G08550, OGLUM03G08600, OGLUM03G08640, OGLUM03G08650, OGLUM03G08660, OGLUM03G08690, OGLUM03G08710, OGLUM03G08760, OGLUM03G08770, OGLUM03G08780,
OGLUM03G08810, OGLUM03G08820, OGLUM03G08830, OGLUM03G08860, OGLUM03G08870, OGLUM03G08900, OGLUM03G08940, OGLUM03G08960, OGLUM03G09000, OGLUM03G09030, OGLUM03G09040, OGLUM03G09060, OGLUM03G09120, OGLUM03G09130, OGLUM03G09180, OGLUM03G09210, OGLUM03G09230, OGLUM03G09250, OGLUM03G09270, OGLUM03G09280, OGLUM03G09290, OGLUM03G09300, OGLUM03G09360, OGLUM03G09400, OGLUM03G09430,
OGLUM03G09520, OGLUM03G09530, OGLUM03G09570, OGLUM03G09640, OGLUM03G09660, OGLUM03G09730, OGLUM03G09820, OGLUM03G09850, OGLUM03G09880, OGLUM03G09890, OGLUM03G09900, OGLUM03G09910, OGLUM03G09920, OGLUM03G09940, OGLUM03G09970, OGLUM03G10020, OGLUM03G10080, OGLUM03G10120, OGLUM03G10140, OGLUM03G10190, OGLUM03G10220, OGLUM03G10240, OGLUM03G10260, OGLUM03G10270, OGLUM03G10280,
OGLUM03G10300, OGLUM03G10310, OGLUM03G10320, OGLUM03G10330, OGLUM03G10340, OGLUM03G10350, OGLUM03G10410, OGLUM03G10440, OGLUM03G10450, OGLUM03G10540, OGLUM03G10550, OGLUM03G10710, OGLUM03G10740, OGLUM03G10770, OGLUM03G10790, OGLUM03G10800, OGLUM03G10840, OGLUM03G10850, OGLUM03G10870, OGLUM03G10880, OGLUM03G10890, OGLUM03G10930, OGLUM03G10960, OGLUM03G11010, OGLUM03G11020,
OGLUM03G11060, OGLUM03G11120, OGLUM03G11140, OGLUM03G11150, OGLUM03G11170, OGLUM03G11180, OGLUM03G11220, OGLUM03G11380, OGLUM03G11400, OGLUM03G11450, OGLUM03G11470, OGLUM03G11500, OGLUM03G11510, OGLUM03G11520, OGLUM03G11560, OGLUM03G11580, OGLUM03G11780, OGLUM03G11820, OGLUM03G11850, OGLUM03G11860, OGLUM03G11900, OGLUM03G11910, OGLUM03G11920, OGLUM03G11950, OGLUM03G12000,
OGLUM03G12110, OGLUM03G12120, OGLUM03G12190, OGLUM03G12200, OGLUM03G12240, OGLUM03G12250, OGLUM03G12300, OGLUM03G12310, OGLUM03G12370, OGLUM03G12390, OGLUM03G12400, OGLUM03G12480, OGLUM03G12510, OGLUM03G12530, OGLUM03G12560, OGLUM03G12570, OGLUM03G12620, OGLUM03G12640, OGLUM03G12680, OGLUM03G12720, OGLUM03G12730, OGLUM03G12740, OGLUM03G12840, OGLUM03G12860, OGLUM03G12900,
OGLUM03G12910, OGLUM03G12990, OGLUM03G13000, OGLUM03G13010, OGLUM03G13020, OGLUM03G13040, OGLUM03G13050, OGLUM03G13130, OGLUM03G13140, OGLUM03G13160, OGLUM03G13220, OGLUM03G13230, OGLUM03G13240, OGLUM03G13300, OGLUM03G13480, OGLUM03G13510, OGLUM03G13540, OGLUM03G13580, OGLUM03G13600, OGLUM03G13610, OGLUM03G13660, OGLUM03G13680, OGLUM03G13690, OGLUM03G13700, OGLUM03G13730,
OGLUM03G13760, OGLUM03G13770, OGLUM03G13780, OGLUM03G13850, OGLUM03G13860, OGLUM03G13880, OGLUM03G13900, OGLUM03G13920, OGLUM03G13930, OGLUM03G13940, OGLUM03G13970, OGLUM03G14020, OGLUM03G14060, OGLUM03G14070, OGLUM03G14080, OGLUM03G14090, OGLUM03G14110, OGLUM03G14120, OGLUM03G14140, OGLUM03G14200, OGLUM03G14220, OGLUM03G14230, OGLUM03G14260, OGLUM03G14270, OGLUM03G14280,
OGLUM03G14290, OGLUM03G14300, OGLUM03G14310, OGLUM03G14340, OGLUM03G14360, OGLUM03G14380, OGLUM03G14410, OGLUM03G14470, OGLUM03G14480, OGLUM03G14490, OGLUM03G14520, OGLUM03G14540, OGLUM03G14560, OGLUM03G14570, OGLUM03G14600, OGLUM03G14700, OGLUM03G14720, OGLUM03G14760, OGLUM03G14770, OGLUM03G14790, OGLUM03G14820, OGLUM03G14830, OGLUM03G14840, OGLUM03G14870, OGLUM03G14900,
OGLUM03G14920, OGLUM03G15070, OGLUM03G15080, OGLUM03G15090, OGLUM03G15110, OGLUM03G15120, OGLUM03G15130, OGLUM03G15150, OGLUM03G15170, OGLUM03G15180, OGLUM03G15200, OGLUM03G15220, OGLUM03G15230, OGLUM03G15270, OGLUM03G15300, OGLUM03G15330, OGLUM03G15390, OGLUM03G15490, OGLUM03G15560, OGLUM03G15590, OGLUM03G15610, OGLUM03G15620, OGLUM03G15670, OGLUM03G15700, OGLUM03G15730,
OGLUM03G15820, OGLUM03G15890, OGLUM03G15960, OGLUM03G15990, OGLUM03G16000, OGLUM03G16050, OGLUM03G16080, OGLUM03G16160, OGLUM03G16170, OGLUM03G16200, OGLUM03G16220, OGLUM03G16240, OGLUM03G16250, OGLUM03G16320, OGLUM03G16410, OGLUM03G16440, OGLUM03G16460, OGLUM03G16470, OGLUM03G16490, OGLUM03G16510, OGLUM03G16550, OGLUM03G16600, OGLUM03G16610, OGLUM03G16620, OGLUM03G16640,
OGLUM03G16710, OGLUM03G16720, OGLUM03G16810, OGLUM03G16820, OGLUM03G16830, OGLUM03G16840, OGLUM03G16850, OGLUM03G16880, OGLUM03G16890, OGLUM03G16930, OGLUM03G16950, OGLUM03G16990, OGLUM03G17000, OGLUM03G17010, OGLUM03G17030, OGLUM03G17050, OGLUM03G17060, OGLUM03G17130, OGLUM03G17140, OGLUM03G17210, OGLUM03G17220, OGLUM03G17230, OGLUM03G17240, OGLUM03G17280, OGLUM03G17310,
OGLUM03G17320, OGLUM03G17380, OGLUM03G17400, OGLUM03G17410, OGLUM03G17430, OGLUM03G17440, OGLUM03G17460, OGLUM03G17480, OGLUM03G17510, OGLUM03G17520, OGLUM03G17580, OGLUM03G17620, OGLUM03G17640, OGLUM03G17650, OGLUM03G17670, OGLUM03G17710, OGLUM03G17720, OGLUM03G17740, OGLUM03G17780, OGLUM03G17790, OGLUM03G17810, OGLUM03G17840, OGLUM03G17850, OGLUM03G17860, OGLUM03G17870,
OGLUM03G17900, OGLUM03G17920, OGLUM03G17930, OGLUM03G17940, OGLUM03G17950, OGLUM03G17960, OGLUM03G17970, OGLUM03G17980, OGLUM03G17990, OGLUM03G18000, OGLUM03G18030, OGLUM03G18050, OGLUM03G18060, OGLUM03G18090, OGLUM03G18100, OGLUM03G18130, OGLUM03G18180, OGLUM03G18190, OGLUM03G18230, OGLUM03G18250, OGLUM03G18260, OGLUM03G18300, OGLUM03G18320, OGLUM03G18330, OGLUM03G18380,
OGLUM03G18400, OGLUM03G18490, OGLUM03G18500, OGLUM03G18580, OGLUM03G18600, OGLUM03G18620, OGLUM03G18650, OGLUM03G18670, OGLUM03G18700, OGLUM03G18730, OGLUM03G18850, OGLUM03G18870, OGLUM03G18890, OGLUM03G18940, OGLUM03G18950, OGLUM03G18970, OGLUM03G19010, OGLUM03G19020, OGLUM03G19030, OGLUM03G19070, OGLUM03G19090, OGLUM03G19120, OGLUM03G19210, OGLUM03G19220, OGLUM03G19340,
OGLUM03G19350, OGLUM03G19360, OGLUM03G19370, OGLUM03G19380, OGLUM03G19400, OGLUM03G19410, OGLUM03G19500, OGLUM03G19510, OGLUM03G19540, OGLUM03G19570, OGLUM03G19620, OGLUM03G19710, OGLUM03G19740, OGLUM03G19750, OGLUM03G19770, OGLUM03G19840, OGLUM03G19850, OGLUM03G19880, OGLUM03G19910, OGLUM03G19930, OGLUM03G19990, OGLUM03G20000, OGLUM03G20070, OGLUM03G20120, OGLUM03G20130,
OGLUM03G20140, OGLUM03G20160, OGLUM03G20220, OGLUM03G20250, OGLUM03G20300, OGLUM03G20320, OGLUM03G20330, OGLUM03G20340, OGLUM03G20350, OGLUM03G20390, OGLUM03G20400, OGLUM03G20410, OGLUM03G20460, OGLUM03G20480, OGLUM03G20530, OGLUM03G20540, OGLUM03G20580, OGLUM03G20600, OGLUM03G20610, OGLUM03G20620, OGLUM03G20630, OGLUM03G20650, OGLUM03G20700, OGLUM03G20710, OGLUM03G20730,
OGLUM03G20750, OGLUM03G20790, OGLUM03G20840, OGLUM03G20850, OGLUM03G20860, OGLUM03G20900, OGLUM03G20940, OGLUM03G20950, OGLUM03G21000, OGLUM03G21010, OGLUM03G21030, OGLUM03G21110, OGLUM03G21190, OGLUM03G21210, OGLUM03G21220, OGLUM03G21250, OGLUM03G21270, OGLUM03G21280, OGLUM03G21310, OGLUM03G21370, OGLUM03G21410, OGLUM03G21440, OGLUM03G21450, OGLUM03G21460, OGLUM03G21480,
OGLUM03G21530, OGLUM03G21540, OGLUM03G21550, OGLUM03G21560, OGLUM03G21570, OGLUM03G21660, OGLUM03G21680, OGLUM03G21720, OGLUM03G21780, OGLUM03G21800, OGLUM03G21820, OGLUM03G21830, OGLUM03G21860, OGLUM03G21870, OGLUM03G21890, OGLUM03G21900, OGLUM03G21920, OGLUM03G21940, OGLUM03G21980, OGLUM03G22010, OGLUM03G22040, OGLUM03G22070, OGLUM03G22090, OGLUM03G22100, OGLUM03G22120,
OGLUM03G22160, OGLUM03G22170, OGLUM03G22200, OGLUM03G22220, OGLUM03G22290, OGLUM03G22310, OGLUM03G22340, OGLUM03G22350, OGLUM03G22360, OGLUM03G22380, OGLUM03G22390, OGLUM03G22420, OGLUM03G22450, OGLUM03G22460, OGLUM03G22500, OGLUM03G22510, OGLUM03G22540, OGLUM03G22570, OGLUM03G22630, OGLUM03G22660, OGLUM03G22680, OGLUM03G22730, OGLUM03G22740, OGLUM03G22750, OGLUM03G22760,
OGLUM03G22800, OGLUM03G22810, OGLUM03G22840, OGLUM03G22870, OGLUM03G22910, OGLUM03G22950, OGLUM03G23000, OGLUM03G23030, OGLUM03G23070, OGLUM03G23100, OGLUM03G23120, OGLUM03G23200, OGLUM03G23250, OGLUM03G23260, OGLUM03G23280, OGLUM03G23310, OGLUM03G23320, OGLUM03G23330, OGLUM03G23380, OGLUM03G23390, OGLUM03G23430, OGLUM03G23520, OGLUM03G23530, OGLUM03G23580, OGLUM03G23610,
OGLUM03G23620, OGLUM03G23650, OGLUM03G23680, OGLUM03G23690, OGLUM03G23710, OGLUM03G23720, OGLUM03G23800, OGLUM03G23840, OGLUM03G23910, OGLUM03G23920, OGLUM03G23930, OGLUM03G24000, OGLUM03G24020, OGLUM03G24050, OGLUM03G24090, OGLUM03G24100, OGLUM03G24110, OGLUM03G24180, OGLUM03G24190, OGLUM03G24240, OGLUM03G24260, OGLUM03G24290, OGLUM03G24310, OGLUM03G24340, OGLUM03G24390,
OGLUM03G24410, OGLUM03G24470, OGLUM03G24500, OGLUM03G24550, OGLUM03G24610, OGLUM03G24620, OGLUM03G24660, OGLUM03G24700, OGLUM03G24710, OGLUM03G24720, OGLUM03G24760, OGLUM03G24800, OGLUM03G24820, OGLUM03G24840, OGLUM03G24860, OGLUM03G24880, OGLUM03G24890, OGLUM03G24910, OGLUM03G24950, OGLUM03G24980, OGLUM03G25030, OGLUM03G25050, OGLUM03G25100, OGLUM03G25120, OGLUM03G25130,
OGLUM03G25170, OGLUM03G25230, OGLUM03G25240, OGLUM03G25260, OGLUM03G25310, OGLUM03G25340, OGLUM03G25360, OGLUM03G25390, OGLUM03G25400, OGLUM03G25410, OGLUM03G25420, OGLUM03G25460, OGLUM03G25470, OGLUM03G25520, OGLUM03G25590, OGLUM03G25600, OGLUM03G25610, OGLUM03G25640, OGLUM03G25680, OGLUM03G25710, OGLUM03G25720, OGLUM03G25760, OGLUM03G25830, OGLUM03G25840, OGLUM03G25870,
OGLUM03G25900, OGLUM03G25910, OGLUM03G25930, OGLUM03G25970, OGLUM03G26020, OGLUM03G26040, OGLUM03G26100, OGLUM03G26110, OGLUM03G26140, OGLUM03G26170, OGLUM03G26180, OGLUM03G26200, OGLUM03G26220, OGLUM03G26230, OGLUM03G26240, OGLUM03G26250, OGLUM03G26280, OGLUM03G26290, OGLUM03G26300, OGLUM03G26330, OGLUM03G26350, OGLUM03G26390, OGLUM03G26420, OGLUM03G26490, OGLUM03G26520,
OGLUM03G26570, OGLUM03G26640, OGLUM03G26680, OGLUM03G26710, OGLUM03G26720, OGLUM03G26730, OGLUM03G26740, OGLUM03G26820, OGLUM03G26890, OGLUM03G26920, OGLUM03G26980, OGLUM03G27000, OGLUM03G27040, OGLUM03G27060, OGLUM03G27160, OGLUM03G27180, OGLUM03G27200, OGLUM03G27240, OGLUM03G27290, OGLUM03G27330, OGLUM03G27350, OGLUM03G27370, OGLUM03G27380, OGLUM03G27400, OGLUM03G27410,
OGLUM03G27450, OGLUM03G27470, OGLUM03G27500, OGLUM03G27530, OGLUM03G27550, OGLUM03G27560, OGLUM03G27630, OGLUM03G27670, OGLUM03G27680, OGLUM03G27700, OGLUM03G27720, OGLUM03G27730, OGLUM03G27740, OGLUM03G27760, OGLUM03G27790, OGLUM03G27800, OGLUM03G27810, OGLUM03G27830, OGLUM03G27850, OGLUM03G27880, OGLUM03G27910, OGLUM03G27930, OGLUM03G27940, OGLUM03G27950, OGLUM03G27960,
OGLUM03G28000, OGLUM03G28040, OGLUM03G28060, OGLUM03G28080, OGLUM03G28130, OGLUM03G28140, OGLUM03G28160, OGLUM03G28200, OGLUM03G28210, OGLUM03G28230, OGLUM03G28250, OGLUM03G28290, OGLUM03G28320, OGLUM03G28330, OGLUM03G28340, OGLUM03G28370, OGLUM03G28390, OGLUM03G28400, OGLUM03G28420, OGLUM03G28450, OGLUM03G28480, OGLUM03G28490, OGLUM03G28500, OGLUM03G28600, OGLUM03G28610,
OGLUM03G28640, OGLUM03G28660, OGLUM03G28670, OGLUM03G28700, OGLUM03G28750, OGLUM03G28760, OGLUM03G28770, OGLUM03G28780, OGLUM03G28790, OGLUM03G28810, OGLUM03G28890, OGLUM03G28910, OGLUM03G28930, OGLUM03G28950, OGLUM03G29010, OGLUM03G29040, OGLUM03G29130, OGLUM03G29150, OGLUM03G29160, OGLUM03G29180, OGLUM03G29190, OGLUM03G29210, OGLUM03G29260, OGLUM03G29310, OGLUM03G29320,
OGLUM03G29330, OGLUM03G29340, OGLUM03G29360, OGLUM03G29380, OGLUM03G29410, OGLUM03G29430, OGLUM03G29440, OGLUM03G29450, OGLUM03G29480, OGLUM03G29500, OGLUM03G29540, OGLUM03G29560, OGLUM03G29570, OGLUM03G29580, OGLUM03G29590, OGLUM03G29600, OGLUM03G29750, OGLUM03G29760, OGLUM03G29820, OGLUM03G29830, OGLUM03G29850, OGLUM03G29890, OGLUM03G29960, OGLUM03G29980, OGLUM03G30040,
OGLUM03G30060, OGLUM03G30070, OGLUM03G30110, OGLUM03G30210, OGLUM03G30230, OGLUM03G30260, OGLUM03G30290, OGLUM03G30310, OGLUM03G30320, OGLUM03G30330, OGLUM03G30350, OGLUM03G30360, OGLUM03G30370, OGLUM03G30400, OGLUM03G30430, OGLUM03G30440, OGLUM03G30500, OGLUM03G30590, OGLUM03G30600, OGLUM03G30610, OGLUM03G30620, OGLUM03G30630, OGLUM03G30680, OGLUM03G30740, OGLUM03G30750,
OGLUM03G30820, OGLUM03G30880, OGLUM03G30970, OGLUM03G30980, OGLUM03G31000, OGLUM03G31110, OGLUM03G31120, OGLUM03G31180, OGLUM03G31260, OGLUM03G31280, OGLUM03G31300, OGLUM03G31360, OGLUM03G31370, OGLUM03G31380, OGLUM03G31410, OGLUM03G31420, OGLUM03G31450, OGLUM03G31490, OGLUM03G31520, OGLUM03G31530, OGLUM03G31540, OGLUM03G31550, OGLUM03G31560, OGLUM03G31570, OGLUM03G31610,
OGLUM03G31620, OGLUM03G31640, OGLUM03G31710, OGLUM03G31770, OGLUM03G31790, OGLUM03G31830, OGLUM03G31920, OGLUM03G31930, OGLUM03G31980, OGLUM03G32010, OGLUM03G32030, OGLUM03G32040, OGLUM03G32100, OGLUM03G32120, OGLUM03G32160, OGLUM03G32170, OGLUM03G32190, OGLUM03G32240, OGLUM03G32250, OGLUM03G32260, OGLUM03G32270, OGLUM03G32300, OGLUM03G32310, OGLUM03G32330, OGLUM03G32350,
OGLUM03G32360, OGLUM03G32370, OGLUM03G32450, OGLUM03G32470, OGLUM03G32550, OGLUM03G32560, OGLUM03G32580, OGLUM03G32590, OGLUM03G32600, OGLUM03G32610, OGLUM03G32640, OGLUM03G32670, OGLUM03G32680, OGLUM03G32690, OGLUM03G32710, OGLUM03G32730, OGLUM03G32770, OGLUM03G32830, OGLUM03G32850, OGLUM03G32910, OGLUM03G32920, OGLUM03G32930, OGLUM03G32960, OGLUM03G32970, OGLUM03G32980,
OGLUM03G32990, OGLUM03G33030, OGLUM03G33070, OGLUM03G33090, OGLUM03G33100, OGLUM03G33110, OGLUM03G33120, OGLUM03G33140, OGLUM03G33200, OGLUM03G33240, OGLUM03G33270, OGLUM03G33280, OGLUM03G33300, OGLUM03G33310, OGLUM03G33320, OGLUM03G33330, OGLUM03G33340, OGLUM03G33350, OGLUM03G33370, OGLUM03G33440, OGLUM03G33450, OGLUM03G33490, OGLUM03G33500, OGLUM03G33510, OGLUM03G33520,
OGLUM03G33530, OGLUM03G33540, OGLUM03G33590, OGLUM03G33630, OGLUM03G33640, OGLUM03G33660, OGLUM03G33690, OGLUM03G33700, OGLUM03G33710, OGLUM03G33730, OGLUM03G33770, OGLUM03G33790, OGLUM03G33850, OGLUM03G33870, OGLUM03G33880, OGLUM03G33900, OGLUM03G33910, OGLUM03G33940, OGLUM03G33950, OGLUM03G33960, OGLUM03G33980, OGLUM03G34000, OGLUM03G34010, OGLUM03G34030, OGLUM03G34040,
OGLUM03G34080, OGLUM03G34090, OGLUM03G34110, OGLUM03G34160, OGLUM03G34180, OGLUM03G34190, OGLUM03G34230, OGLUM03G34240, OGLUM03G34290, OGLUM03G34300, OGLUM03G34330, OGLUM03G34340, OGLUM03G34350, OGLUM03G34360, OGLUM03G34370, OGLUM03G34410, OGLUM03G34430, OGLUM03G34460, OGLUM03G34500, OGLUM03G34540, OGLUM03G34570, OGLUM03G34620, OGLUM03G34650, OGLUM03G34680, OGLUM03G34700,
OGLUM03G34710, OGLUM03G34730, OGLUM03G34740, OGLUM03G34750, OGLUM03G34770, OGLUM03G34800, OGLUM03G34890, OGLUM03G34900, OGLUM03G34920, OGLUM03G34940, OGLUM03G34960, OGLUM03G35020, OGLUM03G35040, OGLUM03G35070, OGLUM03G35120, OGLUM03G35130, OGLUM03G35170, OGLUM03G35210, OGLUM03G35220, OGLUM03G35230, OGLUM03G35250, OGLUM03G35260, OGLUM03G35280, OGLUM03G35300, OGLUM03G35320,
OGLUM03G35380, OGLUM03G35390, OGLUM03G35400, OGLUM03G35410, OGLUM03G35420, OGLUM03G35440, OGLUM03G35470, OGLUM03G35500, OGLUM03G35520, OGLUM03G35540, OGLUM03G35550, OGLUM03G35570, OGLUM03G35580, OGLUM03G35590, OGLUM03G35640, OGLUM03G35690, OGLUM03G35710, OGLUM03G35800, OGLUM03G35810, OGLUM03G35830, OGLUM03G35850, OGLUM03G35880, OGLUM03G35900, OGLUM03G35920, OGLUM03G35930,
OGLUM03G35940, OGLUM03G35950, OGLUM03G35960, OGLUM03G35980, OGLUM03G36090, OGLUM03G36100, OGLUM03G36110, OGLUM03G36150, OGLUM03G36180, OGLUM03G36190, OGLUM03G36200, OGLUM03G36210, OGLUM03G36240, OGLUM03G36270, OGLUM03G36280, OGLUM03G36290, OGLUM03G36310, OGLUM03G36330, OGLUM03G36350, OGLUM03G36380, OGLUM03G36390, OGLUM03G36400, OGLUM03G36420, OGLUM03G36430, OGLUM03G36480,
OGLUM03G36500, OGLUM03G36540, OGLUM03G36560, OGLUM03G36660, OGLUM03G36690, OGLUM03G36760, OGLUM03G36790, OGLUM03G36840, OGLUM03G36860, OGLUM03G36870, OGLUM03G36890, OGLUM03G36900, OGLUM03G36940, OGLUM03G36950, OGLUM03G36990, OGLUM03G37020, OGLUM03G37030, OGLUM03G37100, OGLUM03G37110, OGLUM03G37130, OGLUM03G37200, OGLUM03G37230, OGLUM03G37250, OGLUM03G37310, OGLUM03G37320,
OGLUM03G37390, OGLUM03G37400, OGLUM03G37410, OGLUM03G37430, OGLUM03G37440, OGLUM03G37460, OGLUM03G37500, OGLUM03G37520, OGLUM03G37530, OGLUM03G37540, OGLUM03G37550, OGLUM03G37570, OGLUM03G37580, OGLUM03G37590, OGLUM03G37610, OGLUM03G37630, OGLUM03G37640, OGLUM03G37660, OGLUM03G37700, OGLUM03G37740, OGLUM03G37760, OGLUM03G37770, OGLUM03G37780, OGLUM03G37790, OGLUM03G37810,
OGLUM03G37840, OGLUM03G37850, OGLUM03G37870, OGLUM03G37920, OGLUM03G37930, OGLUM03G37940, OGLUM03G37970, OGLUM03G38030, OGLUM03G38040, OGLUM03G38070, OGLUM03G38090, OGLUM03G38110, OGLUM03G38130, OGLUM03G38150, OGLUM03G38160, OGLUM03G38170, OGLUM03G38180, OGLUM03G38230, OGLUM03G38250, OGLUM03G38310, OGLUM03G38340, OGLUM03G38400, OGLUM03G38410, OGLUM03G38460, OGLUM03G38560,
OGLUM03G38580, OGLUM03G38640, OGLUM03G38660, OGLUM03G38670, OGLUM03G38740, OGLUM03G38770, OGLUM03G38890, OGLUM03G39000, OGLUM03G39030, OGLUM03G39050, OGLUM03G39090, OGLUM03G39140, OGLUM03G39160, OGLUM03G39170, OGLUM03G39180, OGLUM03G39190, OGLUM03G39200, OGLUM03G39230, OGLUM03G39240, OGLUM03G39260, OGLUM03G39270, OGLUM03G39330, OGLUM03G39340, OGLUM03G39420, OGLUM03G39440,
OGLUM03G39450, OGLUM03G39500, OGLUM03G39510, OGLUM03G39520, OGLUM03G39560, OGLUM03G39590, OGLUM03G39650, OGLUM03G39680, OGLUM03G39710, OGLUM03G39770, OGLUM03G39810, OGLUM03G39830, OGLUM03G39850, OGLUM03G39880, OGLUM03G39910, OGLUM03G39920, OGLUM03G40000, OGLUM03G40010, OGLUM03G40040, OGLUM03G40050, OGLUM03G40110, OGLUM03G40130, OGLUM03G40200, OGLUM03G40210, OGLUM03G40260,
OGLUM03G40270, OGLUM03G40290, OGLUM03G40310, OGLUM03G40360, OGLUM03G40370, OGLUM03G40380, OGLUM03G40400, OGLUM03G40420, OGLUM03G40480, OGLUM03G40510, OGLUM03G40520, OGLUM03G40540, OGLUM03G40570, OGLUM03G40610, OGLUM03G40620, OGLUM03G40640, OGLUM03G40650, OGLUM03G40680, OGLUM03G40700, OGLUM03G40840, OGLUM03G40930, OGLUM03G40940, OGLUM03G40980, OGLUM03G40990, OGLUM03G41060,
OGLUM03G41200, OGLUM03G41210, OGLUM03G41220, OGLUM03G41230, OGLUM03G41240, OGLUM03G41260, OGLUM03G41270, OGLUM03G41280, OGLUM03G41380, OGLUM03G41420, OGLUM03G41450, OGLUM03G41490, OGLUM03G41500, OGLUM03G41510, OGLUM03G41520, OGLUM03G41530, OGLUM03G41570, OGLUM03G41580, OGLUM03G41590, OGLUM03G41600, OGLUM03G41610, OGLUM03G41620, OGLUM03G41630, OGLUM03G41700, OGLUM03G41710,
OGLUM03G41720, OGLUM03G41730, OGLUM03G41740, OGLUM03G41750, OGLUM03G41760, OGLUM03G41770, OGLUM04G00020, OGLUM04G00050, OGLUM04G00060, OGLUM04G00090, OGLUM04G00100, OGLUM04G00210, OGLUM04G00220, OGLUM04G00260, OGLUM04G00270, OGLUM04G00280, OGLUM04G00300, OGLUM04G00360, OGLUM04G00430, OGLUM04G00490, OGLUM04G00500, OGLUM04G00530, OGLUM04G00550, OGLUM04G00560, OGLUM04G00570,
OGLUM04G00590, OGLUM04G00600, OGLUM04G00610, OGLUM04G00730, OGLUM04G00750, OGLUM04G00760, OGLUM04G00840, OGLUM04G00850, OGLUM04G00860, OGLUM04G00870, OGLUM04G00950, OGLUM04G00980, OGLUM04G00990, OGLUM04G01020, OGLUM04G01100, OGLUM04G01170, OGLUM04G01180, OGLUM04G01210, OGLUM04G01280, OGLUM04G01310, OGLUM04G01320, OGLUM04G01330, OGLUM04G01340, OGLUM04G01360, OGLUM04G01370,
OGLUM04G01380, OGLUM04G01390, OGLUM04G01410, OGLUM04G01440, OGLUM04G01450, OGLUM04G01510, OGLUM04G01560, OGLUM04G01580, OGLUM04G01630, OGLUM04G01750, OGLUM04G01790, OGLUM04G01830, OGLUM04G01850, OGLUM04G01870, OGLUM04G01890, OGLUM04G01970, OGLUM04G01990, OGLUM04G02030, OGLUM04G02070, OGLUM04G02090, OGLUM04G02170, OGLUM04G02190, OGLUM04G02200, OGLUM04G02240, OGLUM04G02260,
OGLUM04G02280, OGLUM04G02290, OGLUM04G02320, OGLUM04G02430, OGLUM04G02520, OGLUM04G02550, OGLUM04G02680, OGLUM04G02690, OGLUM04G02710, OGLUM04G02760, OGLUM04G02780, OGLUM04G02800, OGLUM04G02850, OGLUM04G02860, OGLUM04G02910, OGLUM04G02980, OGLUM04G02990, OGLUM04G03010, OGLUM04G03030, OGLUM04G03150, OGLUM04G03180, OGLUM04G03190, OGLUM04G03230, OGLUM04G03260, OGLUM04G03290,
OGLUM04G03350, OGLUM04G03360, OGLUM04G03420, OGLUM04G03450, OGLUM04G03460, OGLUM04G03470, OGLUM04G03630, OGLUM04G03670, OGLUM04G03700, OGLUM04G03740, OGLUM04G03800, OGLUM04G03810, OGLUM04G03850, OGLUM04G03880, OGLUM04G03900, OGLUM04G03940, OGLUM04G03950, OGLUM04G04070, OGLUM04G04100, OGLUM04G04110, OGLUM04G04170, OGLUM04G04180, OGLUM04G04220, OGLUM04G04230, OGLUM04G04250,
OGLUM04G04260, OGLUM04G04340, OGLUM04G04350, OGLUM04G04400, OGLUM04G04430, OGLUM04G04480, OGLUM04G04550, OGLUM04G04580, OGLUM04G04590, OGLUM04G04620, OGLUM04G04660, OGLUM04G04670, OGLUM04G04700, OGLUM04G04760, OGLUM04G04770, OGLUM04G04780, OGLUM04G04860, OGLUM04G04870, OGLUM04G04880, OGLUM04G04890, OGLUM04G04910, OGLUM04G04940, OGLUM04G04960, OGLUM04G04980, OGLUM04G04990,
OGLUM04G05020, OGLUM04G05030, OGLUM04G05040, OGLUM04G05050, OGLUM04G05080, OGLUM04G05090, OGLUM04G05120, OGLUM04G05130, OGLUM04G05170, OGLUM04G05200, OGLUM04G05210, OGLUM04G05220, OGLUM04G05230, OGLUM04G05260, OGLUM04G05280, OGLUM04G05290, OGLUM04G05310, OGLUM04G05320, OGLUM04G05430, OGLUM04G05440, OGLUM04G05470, OGLUM04G05490, OGLUM04G05500, OGLUM04G05550, OGLUM04G05590,
OGLUM04G05600, OGLUM04G05610, OGLUM04G05680, OGLUM04G05690, OGLUM04G05700, OGLUM04G05710, OGLUM04G05730, OGLUM04G05750, OGLUM04G05820, OGLUM04G05830, OGLUM04G05840, OGLUM04G05850, OGLUM04G05900, OGLUM04G05910, OGLUM04G05950, OGLUM04G05980, OGLUM04G05990, OGLUM04G06020, OGLUM04G06030, OGLUM04G06060, OGLUM04G06090, OGLUM04G06130, OGLUM04G06140, OGLUM04G06210, OGLUM04G06220,
OGLUM04G06290, OGLUM04G06320, OGLUM04G06370, OGLUM04G06380, OGLUM04G06410, OGLUM04G06430, OGLUM04G06470, OGLUM04G06480, OGLUM04G06510, OGLUM04G06580, OGLUM04G06590, OGLUM04G06610, OGLUM04G06640, OGLUM04G06710, OGLUM04G06780, OGLUM04G06790, OGLUM04G06800, OGLUM04G06810, OGLUM04G06840, OGLUM04G06880, OGLUM04G06890, OGLUM04G06900, OGLUM04G06910, OGLUM04G06920, OGLUM04G06940,
OGLUM04G06990, OGLUM04G07000, OGLUM04G07020, OGLUM04G07080, OGLUM04G07140, OGLUM04G07150, OGLUM04G07180, OGLUM04G07190, OGLUM04G07210, OGLUM04G07270, OGLUM04G07300, OGLUM04G07350, OGLUM04G07380, OGLUM04G07390, OGLUM04G07400, OGLUM04G07430, OGLUM04G07470, OGLUM04G07480, OGLUM04G07570, OGLUM04G07660, OGLUM04G07680, OGLUM04G07760, OGLUM04G07800, OGLUM04G07810, OGLUM04G07850,
OGLUM04G07890, OGLUM04G07970, OGLUM04G08000, OGLUM04G08020, OGLUM04G08060, OGLUM04G08110, OGLUM04G08120, OGLUM04G08150, OGLUM04G08210, OGLUM04G08240, OGLUM04G08300, OGLUM04G08310, OGLUM04G08370, OGLUM04G08380, OGLUM04G08440, OGLUM04G08450, OGLUM04G08460, OGLUM04G08470, OGLUM04G08480, OGLUM04G08550, OGLUM04G08560, OGLUM04G08690, OGLUM04G08710, OGLUM04G08720, OGLUM04G08740,
OGLUM04G08770, OGLUM04G08800, OGLUM04G08840, OGLUM04G08860, OGLUM04G08910, OGLUM04G09010, OGLUM04G09030, OGLUM04G09100, OGLUM04G09110, OGLUM04G09200, OGLUM04G09230, OGLUM04G09240, OGLUM04G09300, OGLUM04G09310, OGLUM04G09320, OGLUM04G09380, OGLUM04G09390, OGLUM04G09400, OGLUM04G09520, OGLUM04G09540, OGLUM04G09640, OGLUM04G09720, OGLUM04G09760, OGLUM04G09770, OGLUM04G09830,
OGLUM04G09840, OGLUM04G09860, OGLUM04G09880, OGLUM04G09950, OGLUM04G09960, OGLUM04G09980, OGLUM04G10030, OGLUM04G10060, OGLUM04G10070, OGLUM04G10090, OGLUM04G10130, OGLUM04G10160, OGLUM04G10180, OGLUM04G10220, OGLUM04G10250, OGLUM04G10270, OGLUM04G10290, OGLUM04G10330, OGLUM04G10350, OGLUM04G10370, OGLUM04G10380, OGLUM04G10440, OGLUM04G10480, OGLUM04G10490, OGLUM04G10500,
OGLUM04G10510, OGLUM04G10570, OGLUM04G10610, OGLUM04G10620, OGLUM04G10670, OGLUM04G10700, OGLUM04G10710, OGLUM04G10720, OGLUM04G10740, OGLUM04G10900, OGLUM04G10920, OGLUM04G10930, OGLUM04G10950, OGLUM04G10960, OGLUM04G10970, OGLUM04G10980, OGLUM04G11010, OGLUM04G11050, OGLUM04G11070, OGLUM04G11080, OGLUM04G11120, OGLUM04G11140, OGLUM04G11200, OGLUM04G11210, OGLUM04G11230

Regulon: OGLUM02G01050 targets
